A KEGG organism pathway
Organism: Oreochromis aureus (blue tilapia) (Eukaryotes > Animals > Fishes > other Teleostei)
The steps and any description are KEGG's general ones. This genome's genes are matched to them by orthology.

Interactions and regulation (reference wiring, genes placed by orthology)
- lfng group (lfng, mfng, rfng, 116323527 [FNG]) activates and inhibits notch1a group (notch1a, notch2, notch3, 116326120 [NOTCH1]).
- notch1a group activates dtx4a group (dtx4a, dtx1, dtx3, dtx2, si:dkey-3h3.3, 116320242 [DTX], 116326632 [DTX], 116326633 [DTX]).
- dld group (dld, dla, dlb, dlc, dll4, 116322345 [DLL]) activates notch1a group.
- jag1b group (jag1b, jag2b, 116323597 [JAG1], 116310697 [JAG2]) activates and inhibits notch1a group.
- adam17b/adam17a activates notch1a group.
- numb/numbl inhibits notch1a group.
- itchb/itcha inhibits notch1a group by ubiquitination.
- The complex of aph1b + psen1/psen2 + psenen + ncstn activates notch1a group.
- dvl1a/dvl2/116316318 [DVL] inhibits notch1a group.

Genes
- 116316318: segment polarity protein dishevelled homolog DVL-3 [K02353]
- dvl1a (116319502): segment polarity protein dishevelled homolog DVL-1 isoform X1 [K02353]
- dvl2 (116330734): segment polarity protein dishevelled homolog DVL-2 [K02353]
- 116326120: Notch 1 [K02599]
- notch1a (116331788): Notch 1 [K02599]
- 116314672: C-terminal-binding protein 1 isoform X1 [K04496; EC 1.1.1.428]
- 116322231: C-terminal-binding protein 2-like isoform X2 [K04496; EC 1.1.1.428]
- ctbp2l (116328827): C-terminal binding protein 2, like isoform X1 [K04496; EC 1.1.1.428]
- ctbp1 (116329056): C-terminal-binding protein 1 isoform X1 [K04496; EC 1.1.1.428]
- 120432739: YLP motif-containing protein 1-like [K04496; EC 1.1.1.428]
- 116312311: transducin-like enhancer protein 4 isoform X1 [K04497]
- 116324021: transducin-like enhancer protein 3-B isoform X1 [K04497]
- crebbpa (116310609): histone lysine acetyltransferase CREBBP isoform X4 [K04498; EC 2.3.1.48]
- crebbpb (116321453): CREB binding protein b isoform X1 [K04498; EC 2.3.1.48]
- ep300a (116327273): histone acetyltransferase p300 isoform X4 [K04498; EC 2.3.1.48]
- ep300b (116327844): histone acetyltransferase p300 isoform X2 [K04498; EC 2.3.1.48]
- psen1 (116318059): presenilin 1 [K04505; EC 3.4.23.-]
- psen2 (116317828): presenilin 2 [K04522; EC 3.4.23.-]
- itchb (116311216): itchy E3 ubiquitin protein ligase b [K05632; EC 2.3.2.26]
- itcha (116326846): itchy E3 ubiquitin protein ligase a [K05632; EC 2.3.2.26]
- lfng (116312496): beta-1,3-N-acetylglucosaminyltransferase lunatic fringe [K05948; EC 2.4.1.222]
- mfng (116317355): beta-1,3-N-acetylglucosaminyltransferase manic fringe [K05948; EC 2.4.1.222]
- rfng (116320071): beta-1,3-N-acetylglucosaminyltransferase radical fringe [K05948; EC 2.4.1.222]
- 116323527: beta-1,3-N-acetylglucosaminyltransferase lunatic fringe-like [K05948; EC 2.4.1.222]
- dld (116313160): delta [K06051]
- dla (116315605): delta [K06051]
- dlb (116319230): delta [K06051]
- 116322345: delta [K06051]
- dlc (116329782): delta [K06051]
- dll4 (116332263): delta [K06051]
- jag1b (116318610): protein jagged-1b [K06052]
- 116323597: protein jagged-1b [K06052]
- hes4 (116309718): hairy and enhancer of split 1 [K06054]
- 116328076: hairy and enhancer of split 1 [K06054]
- hes1 (116334666): hairy and enhancer of split 1 [K06054]
- 116315037: protein hairy-like [K06055]
- 116315039: enhancer of split mdelta protein-like [K06055]
- 116315055: transcription factor HES-5-like [K06055]
- 116319005: transcription factor HES-5-like [K06055]
- numb (116318055): numb [K06057]
- numbl (116321674): numb [K06057]
- dtx4a (116310405): E3 ubiquitin-protein ligase DTX4a isoform X2 [K06058; EC 2.3.2.27]
- si:dkey-3h3.3 (116312709): E3 ubiquitin-protein ligase DTX3L [K06058; EC 2.3.2.27]
- 116320242: E3 ubiquitin-protein ligase DTX1-like isoform X1 [K06058; EC 2.3.2.27]
- dtx1 (116323552): E3 ubiquitin-protein ligase DTX1 isoform X2 [K06058; EC 2.3.2.27]
- dtx3 (116325838): probable E3 ubiquitin-protein ligase DTX3 isoform X1 [K06058; EC 2.3.2.27]
- 116326632: uncharacterized protein LOC116326632 [K06058; EC 2.3.2.27]
- 116326633: uncharacterized protein LOC116326633 [K06058; EC 2.3.2.27]
- dtx2 (116328515): probable E3 ubiquitin-protein ligase DTX2 isoform X1 [K06058; EC 2.3.2.27]
- adam17b (116312411): disintegrin and metalloproteinase domain-containing protein 17 isoform X1 [K06059; EC 3.4.24.86]
- adam17a (116334721): disintegrin and metalloproteinase domain-containing protein 17a [K06059; EC 3.4.24.86]
- zmp:0000001236 (116329238): mastermind [K06061]
- maml1 (116329664): mastermind [K06061]
- maml3 (116331493): mastermind [K06061]
- kat2b (116312048): histone acetyltransferase KAT2B [K06062; EC 2.3.1.48]
- kat2a (116312469): histone acetyltransferase KAT2A [K06062; EC 2.3.1.48]
- snw1 (116315539): SNW domain-containing protein 1 [K06063]
- ncor2 (116313547): nuclear receptor corepressor 2 isoform X1 [K06065]
- cirsr (116323004): CBF1 interacting corepressor [K06066]
- 116309285: histone deacetylase 2 isoform X1 [K06067; EC 3.5.1.98]
- 116311074: probable histone deacetylase 1-B isoform X1 [K06067; EC 3.5.1.98]
- hdac1 (116315956): histone deacetylase 1 [K06067; EC 3.5.1.98]
- psenen (116319792): presenilin enhancer 2 [K06170]
- ncstn (116326825): nicastrin [K06171]
- aph1b (116333734): gamma-secretase subunit APH-1 [K06172]
- heyl (116320478): hairy and enhancer of split related with YRPW motif [K09091]
- 116325390: hairy and enhancer of split related with YRPW motif [K09091]
- hey1 (116328380): hairy and enhancer of split related with YRPW motif [K09091]
- hey2 (116332898): hairy and enhancer of split related with YRPW motif [K09091]
- notch2 (116310031): Notch 2 [K20994]
- notch3 (116323226): Notch 3 [K20995]
- 116310697: jagged-2 [K21635]
- jag2b (116311380): jagged-2 [K21635]
- atxn1a (116322307): ataxin-1 [K23616]
- 116325366: ataxin-1 [K23616]
- 116327097: ataxin-1 [K23616]
- zmp:0000000926 (116331133): ataxin-1 [K23616]
- atxn1l (116334606): ataxin-1 [K23616]
- spen (116324469): msx2-interacting protein [K25100]
- si:ch1073-335m2.2 (116333890): msx2-interacting protein isoform X1 [K25100]
- nrarpa (116335225): Notch-regulated ankyrin repeat-containing protein [K26480]

The pathway described above: Notch signaling pathway - Oreochromis aureus (blue tilapia)
KEGG pathway oau04330
Class: Environmental Information Processing > Signal transduction
